Organism: Luteipulveratus halotolerans. Proteins placed by automatic annotation (unreviewed entries).

Member: apolipoprotein N-acyltransferase (EC 2.3.1.269). Genes: lnt (VV01_07925, A0A0L6CH09)
  N-terminal S-1,2-diacyl-sn-glyceryl-L-cysteinyl-[lipoprotein] + a glycerophospholipid = N-acyl-S-1,2-diacyl-sn-glyceryl-L-cysteinyl-[lipoprotein] + a 2-acyl-sn-glycero-3-phospholipid + H(+) [RHEA:48228]

Pathway: lipoprotein biosynthesis (N-acyl transfer) (protein modification) in Luteipulveratus halotolerans.
